# Benzoate degradation - Methyloligella sp. GL2
KEGG pathway metg00362
Organism: Methyloligella sp. GL2 (Prokaryotes > Bacteria > Alphaproteobacteria > Methyloligella)
The steps and any description are KEGG's general ones. This genome's genes are matched to them by orthology.
Class: Metabolism > Xenobiotics biodegradation and metabolism

Reactions
Cyclohexane-1-carboxylate => trans-4-Hydroxycyclohexanecarboxylate. Cyclohexane-1-carboxylate + 2 Reduced ferredoxin + Oxygen + 2 H+ <=> trans-4-Hydroxycyclohexanecarboxylate + 2 Oxidized ferredoxin + H2O (R13327, EC 1.14.15.40). Catalysed by ferredoxin, 2Fe-2S: HT051_10740, HT051_14115.
3-Hydroxypimeloyl-CoA => 3-Oxopimeloyl-CoA. 3-Hydroxypimeloyl-CoA + NAD+ <=> 3-Oxopimeloyl-CoA + NADH + H+ (R05305, EC 1.1.1.35). Catalysed by 3-hydroxyacyl-CoA dehydrogenase / enoyl-CoA hydratase / 3-hydroxybutyryl-CoA epimerase: HT051_10490.
Glutaryl-CoA => Crotonoyl-CoA. Glutaryl-CoA + Electron-transferring flavoprotein <=> Crotonoyl-CoA + Reduced electron-transferring flavoprotein + CO2 (R02488, EC 1.3.8.6). Catalysed by glutaryl-CoA dehydrogenase: HT051_05480.
Crotonoyl-CoA => (S)-3-Hydroxybutanoyl-CoA. (S)-3-Hydroxybutanoyl-CoA <=> Crotonoyl-CoA + H2O (R03026, EC 4.2.1.17). Catalysed by 3-hydroxyacyl-CoA dehydrogenase / enoyl-CoA hydratase / 3-hydroxybutyryl-CoA epimerase: HT051_10490.
(S)-3-Hydroxybutanoyl-CoA => Acetoacetyl-CoA. (S)-3-Hydroxybutanoyl-CoA + NADP+ <=> Acetoacetyl-CoA + NADPH + H+ (R01976, EC 1.1.1.157). Catalysed by 3-hydroxybutyryl-CoA dehydrogenase: HT051_03050.
Acetoacetyl-CoA => Acetyl-CoA. 2 Acetyl-CoA <=> CoA + Acetoacetyl-CoA (R00238, EC 2.3.1.9). Catalysed by acetyl-CoA C-acetyltransferase: HT051_02680, HT051_10485.
